Phenylalanine, tyrosine and tryptophan biosynthesis in Pseudomonas lurida
Subsystem of KBase model GCF_001708485.1, a genome-scale metabolic model of Pseudomonas lurida. It holds 20 reactions and 27 genes.
The model file names no subsystems; reactions are grouped by the subsystem or pathway that their identifiers have in BiGG, VMH, KEGG or MetaCyc, so a group may be only a fragment of its pathway.

reaction | equation | compartment | EC | gene rule | PMID
rxn01739_c0: ATP:shikimate 3-phosphotransferase | ATP + Shikimate ⇌ ADP + H+ + 3-phosphoshikimate | cytosol | 2.7.1.71 | A7318_RS01490 | -
rxn02476_c0: Phosphoenolpyruvate:3-phosphoshikimate 5-O-(1-carboxyvinyl)-transferase | Phosphoenolpyruvate + 3-phosphoshikimate ⇌ Phosphate + 5-O--1-Carboxyvinyl-3-phosphoshikimate | cytosol | 2.5.1.19 | A7318_RS07265 and A7318_RS10665 | -
rxn01255_c0: 5-O-(1-Carboxyvinyl)-3-phosphoshikimate phosphate-lyase (chorismate-forming) | 5-O--1-Carboxyvinyl-3-phosphoshikimate → Phosphate + Chorismate | cytosol | 4.2.3.5 | A7318_RS18460 | -
rxn00727_c0: Chorismate pyruvate-lyase (amino-accepting) | L-Glutamine + Chorismate → Pyruvate + L-Glutamate + H+ + Anthranilate | cytosol | 4.1.3.27 | A7318_RS24570 and A7318_RS24575 | -
rxn00791_c0: N-(5-Phospho-D-ribosyl)anthranilate:pyrophosphate phosphoribosyl-transferase | Anthranilate + PRPP → PPi + H+ + N-5-phosphoribosyl-anthranilate | cytosol | 2.4.2.18 | A7318_RS24565 | -
rxn02508_c0: N-(5-Phospho-beta-D-ribosyl)anthranilate ketol-isomerase | N-5-phosphoribosyl-anthranilate ⇌ 1-(2-carboxyphenylamino)-1-deoxyribulose 5-phosphate | cytosol | 5.3.1.24 | A7318_RS17740 | -
rxn02507_c0: 1-(2-Carboxyphenylamino)-1-deoxy-D-ribulose-5-phosphate carboxy-lyase(cyclizing) | H+ + 1-(2-carboxyphenylamino)-1-deoxyribulose 5-phosphate → H2O + CO2 + Indoleglycerol phosphate | cytosol | 4.1.1.48 | A7318_RS24560 | -
rxn01682_c0: (1S,2R)-1-C-(indol-3-yl)glycerol 3-phosphate D-glyceraldehyde-3-phosphate-lyase | Indoleglycerol phosphate ⇌ Glyceraldehyde3-phosphate + indol | cytosol | 4.1.2.8, 4.2.1.20 | A7318_RS27595 and A7318_RS27590 | -
rxn00474_c0: L-serine hydro-lyase (adding indole; L-tryptophan-forming) | L-Serine + indol → H2O + L-Tryptophan | cytosol | 4.2.1.122, 4.2.1.20 | A7318_RS27595 and A7318_RS27590 | -
rxn01256_c0: Chorismate pyruvatemutase | Chorismate → Prephenate | cytosol | 5.4.99.5 | A7318_RS01015 | -
rxn01268_c0: Prephenate:NAD+ oxidoreductase(decarboxylating) | NAD + Prephenate → NADH + CO2 + p-hydroxyphenylpyruvate | cytosol | 1.3.1.12 | A7318_RS07265 | -
rxn01269_c0: Prephenate:NADP+ oxidoreductase(decarboxylating) | NADP + Prephenate → NADPH + CO2 + p-hydroxyphenylpyruvate | cytosol | 1.3.1.13 | A7318_RS07265 | -
rxn01000_c0: prephenate hydro-lyase (decarboxylating; phenylpyruvate-forming) | H+ + Prephenate → H2O + CO2 + Phenylpyruvate | cytosol | 4.2.1.51, 4.2.1.91 | A7318_RS07255 or A7318_RS06720 | -
rxn01270_c0: L-arogenate:2-oxoglutarate aminotransferase | Oxaloacetate + Pretyrosine ⇌ L-Aspartate + Prephenate | cytosol | 2.6.1.57, 2.6.1.78 | A7318_RS17875 or A7318_RS07260 | -
rxn00726_c0: chorismate pyruvate-lyase (amino-accepting; anthranilate-forming) | NH3 + Chorismate → H2O + Pyruvate + H+ + Anthranilate | cytosol | 4.1.3.27 | A7318_RS24575 and A7318_RS24570 | -
rxn01740_c0: Shikimate:NADP+ 3-oxidoreductase | NADP + Shikimate ⇌ NADPH + H+ + 3-Dehydroshikimate | cytosol | 1.1.1.25, 1.1.1.282 | A7318_RS27535 or A7318_RS24465 or A7318_RS09500 | -
rxn01332_c0: Phosphoenolpyruvate:D-erythrose-4-phosphate C-(1-carboxyvinyl)transferase (phosphate hydrolysing, 2-carboxy-2-oxoethyl-forming) | H2O + Phosphoenolpyruvate + D-Erythrose4-phosphate → Phosphate + DAHP | cytosol | 2.5.1.54, 4.1.2.15 | A7318_RS07645 and A7318_RS09800 and A7318_RS07550 | -
rxn02212_c0: 2-Dehydro-3-deoxy-D-arabino-heptonate 7-phosphate phosphate-lyase (cyclyzing) | DAHP → Phosphate + 5-Dehydroquinate | cytosol | 4.2.3.4 | A7318_RS01485 | -
rxn02213_c0: 3-Dehydroquinate hydro-lyase | 5-Dehydroquinate → H2O + 3-Dehydroshikimate | cytosol | 4.2.1.10 | A7318_RS24470 and A7318_RS18110 and A7318_RS01965 | -
rxn01364_c0: Quinate:pyrroloquinoline-quinone 3-oxidoreductase | Pyrroloquinoline-quinone + Quinate → 5-Dehydroquinate + PQQH2 | cytosol | 1.1.5.8, 1.1.99.25 | A7318_RS09985 | -

Genes: A7318_RS27595, A7318_RS27590, A7318_RS01490, A7318_RS07265, A7318_RS01485, A7318_RS24570, A7318_RS24575, A7318_RS01015, A7318_RS27535, A7318_RS24465, A7318_RS09500, A7318_RS07255, A7318_RS06720, A7318_RS18460, A7318_RS17875, A7318_RS07260, A7318_RS17740, A7318_RS24565, A7318_RS10665, A7318_RS24470, A7318_RS18110, A7318_RS01965, A7318_RS07645, A7318_RS09800, A7318_RS07550, A7318_RS09985, A7318_RS24560